One subsystem of Gut microbiome atlas model msp_1890, a genome-scale metabolic model of unclassified Anaeroplasmataceae (metagenomic species pangenome msp_1890): 16 reactions.
The model file names no subsystems; reactions are grouped by the subsystem or pathway that their identifiers have in BiGG, VMH, KEGG or MetaCyc, so a group may be only a fragment of its pathway.

- ATP + H+ + L-Tyrosine + tRNA(Tyr) => PPi + AMP + L-Tyrosyl-tRNA(Tyr) in the cytosol. L-Tyrosine:tRNA(Tyr) ligase (AMP-forming) (EC 6.1.1.1), no gene assigned.
- ATP + L-Alanine + H+ + tRNA(Ala) => PPi + AMP + L-Alanyl-tRNA in the cytosol. L-Alanine:tRNA(Ala) ligase (AMP-forming) (EC 6.1.1.7), no gene assigned.
- ATP + H+ + L-Asparagine + tRNA(Asn) => PPi + AMP + Asn-tRNA(Asn) in the cytosol. L-Asparagine:tRNA(Asn) ligase (AMP-forming) (EC 6.1.1.22), no gene assigned.
- ATP + H+ + L-Cysteine + tRNA(Cys) => PPi + AMP + L-Cysteinyl-tRNA(Cys) in the cytosol. L-Cysteine:tRNA(Cys) ligase (AMP-forming) (EC 6.1.1.16), no gene assigned.
- ATP + Glycine + H+ + tRNA(Gly) => PPi + AMP + Glycyl-tRNA(Gly) in the cytosol. Glycine:tRNA(Gly) ligase (AMP-forming) (EC 6.1.1.14), no gene assigned.
- ATP + H+ + L-Histidine + tRNA(His) => PPi + AMP + L-Histidyl-tRNA(His) in the cytosol. L-Histidine:tRNA(His) ligase (AMP-forming) (EC 6.1.1.21), no gene assigned.
- ATP + H+ + L-Isoleucine + tRNA(Ile) => PPi + AMP + L-Isoleucyl-tRNA(Ile) in the cytosol. L-Isoleucine:tRNA(Ile) ligase (AMP-forming) (EC 6.1.1.5), no gene assigned.
- ATP + H+ + L-Leucine + tRNA(Leu) => PPi + AMP + L-Leucyl-tRNA in the cytosol. L-Leucine:tRNA(Leu) ligase (AMP-forming) (EC 6.1.1.4), no gene assigned.
- ATP + L-Methionine + H+ + tRNA(Met) => PPi + AMP + L-Methionyl-tRNA in the cytosol. L-Methionine:tRNAMet ligase (AMP-forming) (EC 6.1.1.10), no gene assigned.
- ATP + L-Phenylalanine + H+ + tRNA(Phe) => PPi + AMP + L-Phenylalanyl-tRNA(Phe) in the cytosol. L-Phenylalanine:tRNA(Ala) ligase (AMP-forming) (EC 6.1.1.20), no gene assigned.
- ATP + H+ + L-Proline + tRNA(Pro) => PPi + AMP + L-Prolyl-tRNA(Pro) in the cytosol. L-Proline:tRNA(Pro) ligase (AMP-forming) (EC 6.1.1.15), no gene assigned.
- ATP + L-Serine + tRNA(Ser) => PPi + AMP + L-Seryl-tRNA(Ser) in the cytosol. L-Serine:tRNA(Ser) ligase (AMP-forming) (EC 6.1.1.11), no gene assigned.
- ATP + L-Threonine + tRNA(Thr) => PPi + AMP + L-Threonyl-tRNA(Thr) in the cytosol. L-Threonine:tRNA(Thr) ligase (AMP-forming) (EC 6.1.1.3), no gene assigned.
- ATP + L-Tryptophan + H+ + tRNA(Trp) => PPi + AMP + L-Tryptophanyl-tRNA(Trp) in the cytosol. L-Tryptophan -tRNA(Trp) ligase (AMP-forming) (EC 6.1.1.2), no gene assigned.
- ATP + H+ + L-Valine + tRNA(Val) => PPi + AMP + L-Valyl-tRNA(Val) in the cytosol. L-Valine:tRNAVal ligase (AMP-forming) (EC 6.1.1.9), no gene assigned.
- ATP + L-Aspartate + H+ + tRNA(Asp) => PPi + AMP + L-Aspartyl-tRNA(Asp) in the cytosol. L-Aspartate:tRNA(Asp) ligase (AMP-forming) (EC 6.1.1.12, 6.1.1.23), no gene assigned.

Subsystem: Aminoacyl-tRNA biosynthesis